MapMan bin: Cytoskeleton organisation > plastid movement
Species: Tarenaya hassleriana
Database: MapMan bin assignment (PLAZA 5.0)
Identifier: 20.5
Parent bin: Cytoskeleton organisation
Child terms with annotated genes: Cytoskeleton organisation > plastid movement > motility factor (CHUP) (2); Cytoskeleton organisation > plastid movement > accessory motility factor (KAC) (2); Cytoskeleton organisation > plastid movement > actin filament-bundling factor (THRUMIN) (1); Cytoskeleton organisation > plastid movement > actin stability factor (PMI1) (2); Cytoskeleton organisation > plastid movement > actin stability co-factor (PMIR) (2); Cytoskeleton organisation > plastid movement > actin filament reorganisation factor (JAC1) (2); Cytoskeleton organisation > plastid movement > WEB1-PMI2 actin filament reorganisation complex (5)

Cytoskeleton organisation > plastid movement > motility factor (CHUP) (2):
THA.LOC104805241, THA.LOC104825718

Cytoskeleton organisation > plastid movement > accessory motility factor (KAC) (2):
THA.LOC104819293, THA.LOC104801691

Cytoskeleton organisation > plastid movement > actin filament-bundling factor (THRUMIN) (1):
THA.LOC104825229

Cytoskeleton organisation > plastid movement > actin stability factor (PMI1) (2):
THA.LOC104806913, THA.LOC104813177

Cytoskeleton organisation > plastid movement > actin stability co-factor (PMIR) (2):
- THA.LOC104811229
- THA.LOC104799617

Cytoskeleton organisation > plastid movement > actin filament reorganisation factor (JAC1) (2):
THA.LOC104808004, THA.LOC104824510

Cytoskeleton organisation > plastid movement > WEB1-PMI2 actin filament reorganisation complex (5):
THA.LOC104804432 THA.LOC104812576 THA.LOC104814677 THA.LOC104819467 THA.LOC104823849
